A KEGG organism pathway
Organism: Bacillus mojavensis (Prokaryotes > Bacteria > Bacilli > Bacillus)
Derived from the reference map by orthology, which does not show that the pathway is active here.

Reaction sequence 1 (genes listed for only part of it)
1. Pyruvate => (R)-2-Methylmalate. Reaction R07399. No gene is listed for this step.
2. (R)-2-Methylmalate <=> 2-Methylmaleate. (R)-2-Methylmalate <=> 2-Methylmaleate + H2O (R03896, EC 4.2.1.35). Catalysed by 3-isopropylmalate/(R)-2-methylmalate dehydratase large subunit: leuC (HC660_26280); 3-isopropylmalate/(R)-2-methylmalate dehydratase small subunit: leuD (HC660_26270).
3. 2-Methylmaleate <=> D-erythro-3-Methylmalate. 2-Methylmaleate + H2O <=> D-erythro-3-Methylmalate (R03898, EC 4.2.1.35). Catalysed by 3-isopropylmalate/(R)-2-methylmalate dehydratase large subunit: leuC; 3-isopropylmalate/(R)-2-methylmalate dehydratase small subunit: leuD.
4. D-erythro-3-Methylmalate <=> 2-Oxobutanoate. 2-Oxobutanoate + CO2 + NADH + H+ <=> D-erythro-3-Methylmalate + NAD+ (R00994, EC 1.1.1.85). Catalysed by 3-isopropylmalate dehydrogenase: leuB (HC660_26290).

Further reactions
- Pyruvate => (S)-2-Acetolactate. (S)-2-Acetolactate + CO2 <=> 2 Pyruvate (R00226, EC 2.2.1.6). Catalysed by acetolactate synthase I/II/III large subunit: ilvB (HC660_26330), alsS (HC660_34940); acetolactate synthase I/III small subunit: ilvH (HC660_26320).
- (S)-2-Acetolactate => (R)-Acetoin. (S)-2-Acetolactate <=> (R)-Acetoin + CO2 (R02948, EC 4.1.1.5). Catalysed by acetolactate decarboxylase: alsD (HC660_34930).
- Itaconate <=> Itaconyl-CoA. ATP + Itaconate + CoA <=> ADP + Orthophosphate + Itaconyl-CoA (R02404, EC 6.2.1.5). Catalysed by succinyl-CoA synthetase alpha subunit: sucD (HC660_16740); succinyl-CoA synthetase beta subunit: sucC (HC660_16730).

This pathway is C5-Branched dibasic acid metabolism - Bacillus mojavensis.
KEGG pathway bmoj00660
Class: Metabolism > Carbohydrate metabolism
